Organism: Digitaria exilis
Source: MapMan bin assignment (PLAZA 5.0)

Genes assigned to this bin (4):
Dexi6A01G0000810, Dexi6B01G0000510, Dexi2B01G0019490, Dexi2A01G0020790

MapMan bin: Protein biosynthesis > mRNA quality control > Exon Junction complex (EJC) > core components > component Magoh
Identifier: 17.3.1.1.2
Parent bin: Protein biosynthesis > mRNA quality control > Exon Junction complex (EJC) > core components
